Fatty Acid Metabolism in Thermobispora bispora DSM 43833
Subsystem of EMBL GEMs Thermobispora bispora DSM 43833, a genome-scale metabolic model of Thermobispora bispora DSM 43833. It holds 3 reactions and 2 genes.
The model file names no subsystems; reactions are grouped by the subsystem or pathway that their identifiers have in BiGG, VMH, KEGG or MetaCyc, so a group may be only a fragment of its pathway.

reaction | equation | compartment | EC | gene rule | PMID
Palmitoyl CoA desaturase  n C160CoA   n C161CoA | H+ + Nicotinamide adenine dinucleotide phosphate - reduced + O2 + Palmitoyl-CoA (n-C16:0CoA) => 2 H2O + Hexadecenoyl-CoA (n-C16:1CoA) + Nicotinamide adenine dinucleotide phosphate | cytosol | 1.14.19.1 | WP_083785349.1 | -
Fatty acid synthase  n C140 | Dodecanoate (n-C12:0) + 3 H+ + Malonyl-CoA + 2 Nicotinamide adenine dinucleotide phosphate - reduced => CO2 + Coenzyme A + H2O + 2 Nicotinamide adenine dinucleotide phosphate + Tetradecanoate (n-C14:0) | cytosol | 2.3.1.85 | WP_013132608.1 | -
PLCD | H2O + Phosphatidyl 1D myo inositol => 1,2-Diacyl-sn-glycerol (dihexadecanoyl, n-C16:0) + H+ + 1D-myo-Inositol 1-phosphate | cytosol | - | - | -